Vitamin B6 metabolism in unclassified Lachnospiraceae (metagenomic species pangenome msp_1010)
Subsystem of Gut microbiome atlas model msp_1010, a genome-scale metabolic model of unclassified Lachnospiraceae (metagenomic species pangenome msp_1010). It holds 7 reactions.
The model file names no subsystems; reactions are grouped by the subsystem or pathway that their identifiers have in BiGG, VMH, KEGG or MetaCyc, so a group may be only a fragment of its pathway.

1. ATP:pyridoxal 5'-phosphotransferase, EC 2.7.1.35
   ATP + Pyridoxal → ADP + Pyridoxal phosphate  (cytosol)

2. ATP:pyridoxal 5'-phosphotransferase, EC 2.7.1.35
   ATP + Pyridoxol → ADP + Pyridoxine phosphate  (cytosol)

3. ATP:pyridoxal 5'-phosphotransferase, EC 2.7.1.35
   ATP + PM → ADP + Pyridoxamine phosphate  (cytosol)

4. O-Phospho-4-hydroxy-L-threonine:2-oxoglutarate aminotransferase, EC 2.6.1.52
   2-Oxoglutarate + 4-(Phosphonooxy)-threonine ⇌ L-Glutamate + 2-Oxo-3-hydroxy-4-phosphobutanoate  (cytosol)

5. O-Phospho-4-hydroxy-L-threonine phospho-lyase (adding water), EC 4.2.3.1
   H2O + 4-(Phosphonooxy)-threonine → Phosphate + H+ + 4-Hydroxy-L-threonine  (cytosol)

6. NAD-dependent threonine 4-phosphate dehydrogenase, EC 1.1.1.262
   NAD + 4-(Phosphonooxy)-threonine ⇌ NADH + H+ + 2-Amino-3-oxo-4-phosphonooxybutyrate  (cytosol)

7. rxn05116
   H+ + 2-Amino-3-oxo-4-phosphonooxybutyrate → CO2 + 3-Amino-2-oxopropyl phosphate  (cytosol)